# Glycolysis / Gluconeogenesis - Actinoplanes sp. SE50
KEGG pathway acts00010
Organism: Actinoplanes sp. SE50 (Prokaryotes > Bacteria > Actinomycetota > Actinoplanes)
The steps and any description are KEGG's general ones. This genome's genes are matched to them by orthology.
Class: Metabolism > Carbohydrate metabolism

## Glycolysis (Embden-Meyerhof pathway), glucose => pyruvate (module M00001, complete in this genome)
1. alpha-D-Glucose => alpha-D-Glucose 6-phosphate. ATP + alpha-D-Glucose <=> ADP + alpha-D-Glucose 6-phosphate (R01786, EC 2.7.1.2). Catalysed by glucokinase: ACWT_1552, ACWT_4984, ACWT_7867. Alternatively: Polyphosphate + alpha-D-Glucose <=> Polyphosphate + alpha-D-Glucose 6-phosphate (R02189, EC 2.7.1.63). Catalysed by polyphosphate glucokinase: ACWT_5196, ACWT_6909.
2. alpha-D-Glucose 6-phosphate <=> D-Fructose 6-phosphate (R13199, EC 5.3.1.9). Catalysed by glucose-6-phosphate isomerase: ACWT_2568.
3. D-Fructose 6-phosphate => D-Fructose 1,6-bisphosphate. ATP + D-Fructose 6-phosphate <=> ADP + D-Fructose 1,6-bisphosphate (R00756, EC 2.7.1.11). Catalysed by ATP-dependent phosphofructokinase / diphosphate-dependent phosphofructokinase: ACWT_1564.
4. D-Fructose 1,6-bisphosphate <=> Glycerone phosphate + D-Glyceraldehyde 3-phosphate (R01068, EC 4.1.2.13). Catalysed by fructose-bisphosphate aldolase, class II: ACWT_0103.
5. Glycerone phosphate <=> D-Glyceraldehyde 3-phosphate. D-Glyceraldehyde 3-phosphate <=> Glycerone phosphate (R01015, EC 5.3.1.1). Catalysed by triosephosphate isomerase (TIM): ACWT_1734.
6. D-Glyceraldehyde 3-phosphate <=> 3-Phospho-D-glyceroyl phosphate. D-Glyceraldehyde 3-phosphate + Orthophosphate + NAD+ <=> 3-Phospho-D-glyceroyl phosphate + NADH + H+ (R01061, EC 1.2.1.12). Catalysed by glyceraldehyde 3-phosphate dehydrogenase (phosphorylating): ACWT_1432, ACWT_1732, ACWT_5237.
7. 3-Phospho-D-glyceroyl phosphate <=> 3-Phospho-D-glycerate. ATP + 3-Phospho-D-glycerate <=> ADP + 3-Phospho-D-glyceroyl phosphate (R01512, EC 2.7.2.3). Catalysed by phosphoglycerate kinase: ACWT_1733.
8. 3-Phospho-D-glycerate <=> 2-Phospho-D-glycerate. 2-Phospho-D-glycerate <=> 3-Phospho-D-glycerate (R01518, EC 5.4.2.11). Catalysed by 2,3-bisphosphoglycerate-dependent phosphoglycerate mutase: ACWT_7750.
9. 2-Phospho-D-glycerate <=> Phosphoenolpyruvate. 2-Phospho-D-glycerate <=> Phosphoenolpyruvate + H2O (R00658, EC 4.2.1.11). Catalysed by enolase 1/2/3: ACWT_0816, ACWT_8089.
10. Phosphoenolpyruvate => Pyruvate. ATP + Pyruvate <=> ADP + Phosphoenolpyruvate (R00200, EC 2.7.1.40). Catalysed by pyruvate kinase: ACWT_1693.

## Gluconeogenesis, oxaloacetate => fructose-6P (module M00003, complete in this genome)
1. Oxaloacetate => Phosphoenolpyruvate. GTP + Oxaloacetate <=> GDP + Phosphoenolpyruvate + CO2 (R00431, EC 4.1.1.32). Catalysed by phosphoenolpyruvate carboxykinase (GTP): ACWT_7581. Alternatively: ITP + Oxaloacetate <=> IDP + Phosphoenolpyruvate + CO2 (R00726, EC 4.1.1.32). Catalysed by phosphoenolpyruvate carboxykinase (GTP): ACWT_7581.
2. Phosphoenolpyruvate <=> 2-Phospho-D-glycerate. Reaction R00658 (ACWT_0816, ACWT_8089), as in step 9 of module M00001.
3. 2-Phospho-D-glycerate <=> 3-Phospho-D-glycerate. Reaction R01518 (ACWT_7750), as in step 8 of module M00001.
4. 3-Phospho-D-glycerate <=> 3-Phospho-D-glyceroyl phosphate. Reaction R01512 (ACWT_1733), as in step 7 of module M00001.
5. 3-Phospho-D-glyceroyl phosphate <=> D-Glyceraldehyde 3-phosphate. Reaction R01061 (ACWT_1432, ACWT_1732, ACWT_5237), as in step 6 of module M00001.
6. D-Glyceraldehyde 3-phosphate <=> Glycerone phosphate. Reaction R01015 (ACWT_1734), as in step 5 of module M00001.
7. Glycerone phosphate + D-Glyceraldehyde 3-phosphate <=> D-Fructose 1,6-bisphosphate. Reaction R01068 (ACWT_0103), as in step 4 of module M00001.
8. D-Fructose 1,6-bisphosphate => D-Fructose 6-phosphate. D-Fructose 1,6-bisphosphate + H2O <=> D-Fructose 6-phosphate + Orthophosphate (R00762, EC 3.1.3.11). Catalysed by fructose-1,6-bisphosphatase II: ACWT_7574.

## Pyruvate oxidation, pyruvate => acetyl-CoA (module M00307, complete in this genome)
1. Pyruvate + Thiamin diphosphate => 2-(alpha-Hydroxyethyl)thiamine diphosphate. Pyruvate + Thiamin diphosphate <=> 2-(alpha-Hydroxyethyl)thiamine diphosphate + CO2 (R00014, EC 1.2.4.1). Catalysed by pyruvate dehydrogenase E1 component: ACWT_1410, ACWT_4384.
2. 2-(alpha-Hydroxyethyl)thiamine diphosphate + Enzyme N6-(lipoyl)lysine <=> [Dihydrolipoyllysine-residue acetyltransferase] S-acetyldihydrolipoyllysine + Thiamin diphosphate (R03270, EC 1.2.4.1). Catalysed by pyruvate dehydrogenase E1 component: ACWT_1410, ACWT_4384.
3. [Dihydrolipoyllysine-residue acetyltransferase] S-acetyldihydrolipoyllysine <=> Acetyl-CoA + Enzyme N6-(dihydrolipoyl)lysine. Acetyl-CoA + Enzyme N6-(dihydrolipoyl)lysine <=> CoA + [Dihydrolipoyllysine-residue acetyltransferase] S-acetyldihydrolipoyllysine (R02569, EC 2.3.1.12). Catalysed by pyruvate dehydrogenase E2 component (dihydrolipoyllysine-residue acetyltransferase): ACWT_1495.
- Alternative to steps 1-3: Pyruvate => Acetyl-CoA. Pyruvate + CoA + NAD+ <=> Acetyl-CoA + CO2 + NADH + H+ (R00209, EC 1.2.1.104). Catalysed by pyruvate dehydrogenase E1 component: ACWT_1410, ACWT_4384; dihydrolipoyl dehydrogenase: ACWT_1496, ACWT_1931; pyruvate dehydrogenase E2 component (dihydrolipoyllysine-residue acetyltransferase): ACWT_1495. Alternatively: 2 Reduced ferredoxin + Acetyl-CoA + CO2 + 2 H+ <=> 2 Oxidized ferredoxin + Pyruvate + CoA (R01196, EC 1.2.7.11). Catalysed by 2-oxoglutarate/2-oxoacid ferredoxin oxidoreductase subunit alpha: ACWT_7721; 2-oxoglutarate/2-oxoacid ferredoxin oxidoreductase subunit beta: ACWT_7722.
4. Enzyme N6-(dihydrolipoyl)lysine <=> Enzyme N6-(lipoyl)lysine. Enzyme N6-(dihydrolipoyl)lysine + NAD+ <=> Enzyme N6-(lipoyl)lysine + NADH + H+ (R07618, EC 1.8.1.4). Catalysed by dihydrolipoyl dehydrogenase: ACWT_1496, ACWT_1931.

## Further reactions
- alpha-D-Glucose <=> beta-D-Glucose (R01602, EC 5.1.3.3). Catalysed by aldose 1-epimerase: ACWT_0437, ACWT_4806.
- beta-D-Glucose => beta-D-Glucose 6-phosphate. ATP + beta-D-Glucose <=> ADP + beta-D-Glucose 6-phosphate (R01600, EC 2.7.1.2). Catalysed by glucokinase: ACWT_1552, ACWT_4984, ACWT_7867.
- beta-D-Glucose => beta-D-Glucose 6-phosphate. Polyphosphate + beta-D-Glucose <=> Polyphosphate + beta-D-Glucose 6-phosphate (R02187, EC 2.7.1.63). Catalysed by polyphosphate glucokinase: ACWT_5196, ACWT_6909.
- alpha-D-Glucose 6-phosphate <=> beta-D-Glucose 6-phosphate (R02739, EC 5.3.1.9). Catalysed by glucose-6-phosphate isomerase: ACWT_2568.
- alpha-D-Glucose 6-phosphate <=> beta-D-Fructose 6-phosphate (R02740, EC 5.3.1.9). Catalysed by glucose-6-phosphate isomerase: ACWT_2568.
- D-Fructose 6-phosphate <=> D-Fructose 1,6-bisphosphate. Diphosphate + D-Fructose 6-phosphate <=> Orthophosphate + D-Fructose 1,6-bisphosphate (R00764, EC 2.7.1.90). Catalysed by ATP-dependent phosphofructokinase / diphosphate-dependent phosphofructokinase: ACWT_1564.
- Pyruvate <=> Phosphoenolpyruvate. ATP + Pyruvate + Orthophosphate <=> AMP + Phosphoenolpyruvate + Diphosphate (R00206, EC 2.7.9.1). Catalysed by pyruvate, orthophosphate dikinase: ACWT_2471.
- Acetate => Acetyl-CoA. ATP + Acetate + CoA <=> AMP + Diphosphate + Acetyl-CoA (R00235, EC 6.2.1.1). Catalysed by acetyl-CoA synthetase: ACWT_0358, ACWT_6901.
- Acetaldehyde <=> Acetate. Acetaldehyde + NAD+ + H2O <=> Acetate + NADH + H+ (R00710, EC 1.2.1.3). Catalysed by aldehyde dehydrogenase (NAD+): ACWT_7541, ACWT_7624.
- Acetaldehyde <=> Acetate. Acetaldehyde + NADP+ + H2O <=> Acetate + NADPH + H+ (R00711, EC 1.2.1.-). Catalysed by aldehyde dehydrogenase: ACWT_0938.
- Ethanol <=> Acetaldehyde. Ethanol + NADP+ <=> Acetaldehyde + NADPH + H+ (R00746, EC 1.1.1.2). Catalysed by alcohol dehydrogenase (NADP+): ACWT_4635.
- Ethanol <=> Acetaldehyde. Ethanol + NAD+ <=> Acetaldehyde + NADH + H+ (R00754, EC 1.1.1.1). Catalysed by alcohol dehydrogenase, propanol-preferring: ACWT_6385.
- D-Glucose 1-phosphate <=> alpha-D-Glucose 6-phosphate (R00959, EC 5.4.2.2). Catalysed by phosphoglucomutase: ACWT_2676.
- Salicin 6-phosphate => beta-D-Glucose 6-phosphate. Salicin 6-phosphate + H2O <=> Salicyl alcohol + beta-D-Glucose 6-phosphate (R05134, EC 3.2.1.86). Catalysed by 6-phospho-beta-glucosidase: ACWT_2033, ACWT_5272.
- Arbutin 6-phosphate => beta-D-Glucose 6-phosphate. Arbutin 6-phosphate + H2O <=> Hydroquinone + beta-D-Glucose 6-phosphate (R05133, EC 3.2.1.86). Catalysed by 6-phospho-beta-glucosidase: ACWT_2033, ACWT_5272.

## Modules complete in this genome
- Glycolysis, core module involving three-carbon compounds (M00002)
- Gluconeogenesis, oxaloacetate => fructose-6P (M00003)
- Glycolysis (Embden-Meyerhof pathway), glucose => pyruvate (M00001)
- Pyruvate oxidation, pyruvate => acetyl-CoA (M00307)
